Vesicle trafficking > post-Golgi trafficking > coat protein recruiting > ARF-GTPase guanyl-nucleotide exchange > ARF-GEF factor (BIG)
Daucus carota, MapMan bin assignment (PLAZA 5.0)

Identifier: 22.3.2.2.2
Parent bin: Vesicle trafficking > post-Golgi trafficking > coat protein recruiting > ARF-GTPase guanyl-nucleotide exchange

Genes assigned to this bin (4):
DCAR_005427 DCAR_006872 DCAR_023798 DCAR_027484
